Tricarboxylic acid cycle in Caenorhabditis remanei

Class: Carbohydrate metabolism. Proteins placed by automatic annotation (unreviewed entries).

Sub-pathway: isocitrate from oxaloacetate
Step 1 of 2: citrate synthase (unknown stereospecificity) (EC 2.3.3.16); citrate (Si)-synthase (EC 2.3.3.1). Genes: Cre-cts-1 (CRE_25205, E3LRW7), FL82_15216 (A0A260ZKW5)
  oxaloacetate + acetyl-CoA + H2O = citrate + CoA + H(+) [RHEA:16845]
Step 2 of 2: aconitate hydratase (EC 4.2.1.3). Genes: Cre-aco-2 (CRE_06815, E3MNY3), FL82_17064 (A0A260Z6R3)
  citrate = D-threo-isocitrate [RHEA:10336]

Sub-pathway: succinate from succinyl-CoA (ligase route)
Step 1 of 1: succinate--CoA ligase (ADP-forming) (EC 6.2.1.5); succinate--CoA ligase (GDP-forming) (EC 6.2.1.4). Genes: CRE_03008 (E3LX61), CRE_07436 (E3M2E2), CRE_15309 (E3MC48)
  succinate + ATP + CoA = succinyl-CoA + ADP + phosphate [RHEA:17661]
  GTP + succinate + CoA = succinyl-CoA + GDP + phosphate [RHEA:22120]
Step 1 of 1: succinate--CoA ligase (GDP-forming) (EC 6.2.1.4). Genes: CRE_28780 (E3MK05), CRE_28686 (E3MK12), FL82_23008 (A0A260ZQK0)
  GTP + succinate + CoA = succinyl-CoA + GDP + phosphate [RHEA:22120]

Sub-pathway: fumarate from succinate (eukaryal route)
Step 1 of 1: succinate dehydrogenase (EC 1.3.5.1). Genes: Cre-sdha-2 (CRE_28174, E3LMQ6), Cre-sdha-1 (CRE_21931, E3MUE2), Cre-sdhb-1 (CRE_16378, E3NIS9), FL82_12441 (A0A260YP34), FL82_02202 (A0A261BB15)
  a quinone + succinate = fumarate + a quinol [RHEA:40523]

Not placed at a step:
Other members. Genes: CRE_01188 (E3MWG9), CRE_24160 (E3N450), CRE_26022 (E3NUU8), FL82_17424 (A0A260Z3R6), FL82_23799 (A0A260ZMI6), FL82_20750 (A0A261A1Z5), FL82_10643 (A0A261A7B1), FL82_06189 (A0A261AXN3), FL82_00413 (A0A261BB54)
